Ergothioneine biosynthesis in Kribbella capetownensis

Class: Amino-acid biosynthesis. Proteins placed by automatic annotation (unreviewed entries).

Member: glutamate--cysteine ligase (EC 6.3.2.2). Genes: egtA (E0H75_25325, A0A4R0JNE4)
  L-cysteine + L-glutamate + ATP = gamma-L-glutamyl-L-cysteine + ADP + phosphate + H(+) [RHEA:13285]
Member: L-histidine N(alpha)-methyltransferase (EC 2.1.1.44). Genes: egtD (E0H75_25310, A0A4R0JVW4)
  L-histidine + 3 S-adenosyl-L-methionine = hercynine + 3 S-adenosyl-L-homocysteine + 3 H(+) [RHEA:38471]
Member: gamma-glutamyl hercynylcysteine S-oxide synthase (EC 1.14.99.50). Genes: egtB (E0H75_25320, A0A4R0JJE8)
  gamma-L-glutamyl-L-cysteine + hercynine + O2 = gamma-L-glutamyl-hercynylcysteine S-oxide + H2O [RHEA:42672]
Member: gamma-glutamyl hercynylcysteine S-oxide hydrolase (EC 3.5.1.118). Genes: egtC (E0H75_25315, A0A4R0JN94)
  gamma-L-glutamyl-hercynylcysteine S-oxide + H2O = S-(hercyn-2-yl)-L-cysteine S-oxide + L-glutamate [RHEA:42684]
